Organism: Passerina amoena. Proteins placed by automatic annotation (unreviewed entries).

Sub-pathway: alpha-D-mannose 1-phosphate from D-fructose 6-phosphate
Step 1 of 2: mannose-6-phosphate isomerase (EC 5.3.1.8). Genes: Mpi (PASAMO_R06890, A0A852D071)
  D-mannose 6-phosphate = D-fructose 6-phosphate [RHEA:12356]
Step 2 of 2: phosphomannomutase (EC 5.4.2.8). Genes: Pmm1 (PASAMO_R09173, A0A852D6L1), Pmm2 (PASAMO_R10484, A0A852DCR0)
  alpha-D-mannose 1-phosphate = D-mannose 6-phosphate [RHEA:11140]

Not placed at a step:
Other members. Genes: Gmppba (PASAMO_R06336, A0A852DE18)

Pathway: GDP-alpha-D-mannose biosynthesis (nucleotide-sugar biosynthesis) in Passerina amoena.
